Pathway: Biosynthesis of type II polyketide products - Streptomyces collinus
KEGG pathway sci01057
Organism: Streptomyces collinus (Prokaryotes > Bacteria > Actinomycetota > Streptomyces)
Projected from a reference pathway through KEGG orthologs, so not all of it need apply to this organism.
Only part of this genome's gene assignments is listed here.
Class: Metabolism > Metabolism of terpenoids and polyketides

Reactions
Pretetramid => 6-Methylpretetramide. S-Adenosyl-L-methionine + Pretetramid <=> S-Adenosyl-L-homocysteine + 6-Methylpretetramide (R09189, EC 2.1.1.-). Catalysed by C-methyltransferase: B446_17615.
6-Methylpretetramide => 4-Hydroxy-6-methylpretetramide. 6-Methylpretetramide + NADPH + Oxygen + H+ <=> 4-Hydroxy-6-methylpretetramide + NADP+ + H2O (R05463, EC 1.14.13.232). Catalysed by 6-methylpretetramide 4-monooxygenase: B446_13370.
4-Hydroxy-6-methylpretetramide => 4-Keto-anhydrotetracycline. 4-Hydroxy-6-methylpretetramide + NADPH + Oxygen + H+ <=> 4-Keto-anhydrotetracycline + NADP+ + H2O (R05462, EC 1.14.13.233). Catalysed by 6-methylpretetramide 4-monooxygenase / 4-hydroxy-6-methylpretetramide 12a-monooxygenase: B446_13470.
6-Methylpretetramide => 4-Keto-anhydrotetracycline. 6-Methylpretetramide + 2 NADPH + 2 H+ + 2 Oxygen <=> 4-Keto-anhydrotetracycline + 2 NADP+ + 2 H2O (R09190, EC 1.14.13.232, 1.14.13.233). Catalysed by 6-methylpretetramide 4-monooxygenase / 4-hydroxy-6-methylpretetramide 12a-monooxygenase: B446_13470.
Nonaketamide monocyclic intermediate <=> Nonaketamide tricyclic intermediate (R09188). Catalysed by cyclase: B446_13310.
7,9,12-Decaketide intermediate 3 <=> Deoxynogalonate (R09325). Catalysed by cyclase: B446_13310.
7,9,12-Decaketide intermediate 6 <=> 12-Deoxyaklanonic acid (R09326). Catalysed by cyclase: B446_13310.
7,12-Decaketide intermediate 1 <=> Decaketide tricyclic intermediate (R09350). Catalysed by cyclase: B446_13310.
